shisonin biosynthesis

Organism: Zea mays Tzi8
Source: MaizeGDB_E2P2_Tzi8 E2P2 pathway table (computationally predicted pathway/genome database)

Steps:
1. (E)-4-coumaroyl-CoA + cyanidin-3-O-β-D-glucoside => cyanidin 3-(p-coumaroyl)-glucoside + coenzyme A (EC 2.3.1.215; RXN-8204)
   enzyme: anthocyanidin 3-O-glucoside 6''-O-acyltransferase, encoded by Zm00042ab282980
2. UDP-α-D-glucose + cyanidin 3-(p-coumaroyl)-glucoside => shisonin + UDP (EC 2.4.1; RXN-8205)
   no enzyme is linked to this step in the database
3. cyanidin-3-O-β-D-glucoside + UDP-α-D-glucose => cyanidin 3,5-di-O-β-D-glucoside + UDP (EC 2.4.1.298; RXN-8169)
   enzyme: anthocyanidin 3-O-glucoside 5-O-glucosyltransferase, encoded by Zm00042ab204900
4. (E)-4-coumaroyl-CoA + cyanidin 3,5-di-O-β-D-glucoside => shisonin + coenzyme A (EC 2.3.1; RXN-8170)
   no enzyme is linked to this step in the database
5. shisonin + malonyl-CoA => malonylshisonin + coenzyme A (EC 2.3.1.172; RXN-8171)
   no enzyme is linked to this step in the database
   follows step 2

Genes (2): Zm00042ab282980, Zm00042ab204900

Identifier: PWY-5284
Pathway class: Anthocyanin Biosynthesis
Expected taxonomic range: Magnoliopsida
Expected taxonomic range: Magnoliopsida
References: PMID 10066805, 11130659, 11809447, 12590125, 10845463, 12578391

Summary (from the reference record of this pathway):
General background: Acetylated anthocyanins have been identified in a wide variety of flowering plants contributing to the coloration of flowers [PMID 10066805] [PMID 10845463], UV protection and defense [PMID 11130659]. It has been found that anthocyanins exposed to UV irradiation are quite stable in neutral aqueous solutions supporting their biological role in blooming tissues under solar radiation. However, a change in pH or a decreasing number of molecular associations (e.g. acylation) causes the isomerization of the usually predominant E-isomers into their Z-configured counterparts which may affect their further conversion in the pathway. The color-stabilizing effect of acetylated anthocyanins has been investigated with regard to their possible usage as food colorants. Moreover, in dye-sensitized solar cells shisonin has been used as a coating pigment that contributes to light energy harvesting. Shisonin (this pathway), a mono-malonylated anthocyanin, has been found in high amounts in Labiatae. Together with the bi-malonylated anthocyanin salvianin (salvianin biosynthesis) shisonin constitutes a major flower pigment in that genus [PMID 11809447]. Both anthocyanins occur predominantly in different species, i.e. shisonin in Perilla [PMID 12590125] and salvianin in Salvia and share key enzymatic steps of their respective biosyntheses comprising glucosylation and aromatic and aliphatic acylation. About the pathway: Cyanidin 3-O-β-D-glucoside represents the starting compound that is 5-O-glucosylated [PMID 10066805] to yield cyanidin-3,5-diglucoside. The formation of shisonin, the precursor for the aliphatic acylation with malonyl-CoA to form malonylshisonin is carried out via 3-aromatic acylation with p-coumaric acid [PMID 10845463]. The exact biosynthetic route towards shisonin is still a matter of debate and the succession of 5-O-glucosylation and 3-O-acylation remains to be demonstrated. However, it has been experimentally verified that the involved enzymes, i.e. anthocyanin 5-O-glucosidase and anthocyanidin 3-aromatic acyltransferase, accept the various intermediates in both branches [PMID 10066805] Both enzymes, the 3-aromatic acyltransferase and the anthocyanin-5-O-glucoside-6'''-O-malonyltransferase [PMID 12578391] that produces malonylshisonin express high affinities towards both pelargonidin (salvianin biosynthesis) and cyanidin (shisonin biosynthesis) derived anthocyanidin intermediates forming the corresponding aromatic and aliphatic acylated compounds. Interestingly, metabolic profiling of two chemo-varietal forms of Perilla, a green and a red form, revealed that only the red form accumulates malonylshisonin. The occurrence of other primary and secondary metabolites had not been influenced indicating that specific genes encoding anthocyanin biosynthesis and regulatory proteins such as Myb and bHLH transcribtion factors account for the difference in anthocyanin production between those two anthocyanin-chemotypes of Perilla [PMID 12590125].
